One subsystem of Minicystis-rosea (paromita98/RECONSTRUCTION-OF-GENOME-SCALE-METABOLIC-MODEL), a genome-scale metabolic model of Minicystis rosea: 5 reactions and 4 genes.

- 3-Hydroxy-3-(4-methylpent-3-en-1-yl)glutaryl-CoA <-> Acetate + 7-Methyl-3-oxo-6-octenoyl-CoA in the cytosol. 3-hydroxy-3-(4-methylpent-3-en-1-yl)glutaryl-CoA acetate-lyase (7-methyl-3-oxooct-6-enoyl-CoA-forming) (EC 4.1.3.4), encoded by NZ_CP016211_1_1256027_1255158. KEGG R08090; MetaNetX MNXR111669.
- ATP + CoA + Acetate -> H+ + AMP + PPi + Acetyl-CoA in the cytosol. Acetate:CoA ligase (AMP-forming) (EC 6.2.1.1), encoded by NZ_CP016211_1_10889670_10887721 or NZ_CP016211_1_9541861_9543774. KEGG R00235; MetaNetX MNXR95413.
- ATP + Acetate -> PPi + Acetyl adenylate in the cytosol. ATP:acetate adenylyltransferase (EC 6.2.1.1), encoded by NZ_CP016211_1_10889670_10887721 or NZ_CP016211_1_9541861_9543774. KEGG R00316; MetaNetX MNXR105307.
- CoA + Acetyl adenylate -> H+ + AMP + Acetyl-CoA in the cytosol. acetyl adenylate:CoA acetyltransferase (EC 6.2.1.1), encoded by NZ_CP016211_1_10889670_10887721 or NZ_CP016211_1_9541861_9543774. KEGG R00236; MetaNetX MNXR105304.
- ATP + H2CO3 + Geranoyl-CoA <-> H+ + ADP + Phosphate + Isohexenyl-glutaconyl-CoA in the cytosol. geranoyl-CoA:carbon-dioxide ligase (ADP-forming) (EC 6.4.1.5), encoded by NZ_CP016211_1_15050100_15052112. KEGG R03494; MetaNetX MNXR108209.

Subsystem: cis-genanyl-CoA degradation